Cell cycle organisation > mitosis and meiosis > meiotic recombination > meiotic crossover > RTR Holliday junction dissolution complex
Davidia involucrata, MapMan bin assignment (PLAZA 5.0)

Identifier: 13.3.5.5.3
Parent bin: Cell cycle organisation > mitosis and meiosis > meiotic recombination > meiotic crossover
Child terms with annotated genes: Cell cycle organisation > mitosis and meiosis > meiotic recombination > meiotic crossover > RTR Holliday junction dissolution complex > helicase component RecQ4A (2); Cell cycle organisation > mitosis and meiosis > meiotic recombination > meiotic crossover > RTR Holliday junction dissolution complex > topoisomerase component TOP3-alpha (1); Cell cycle organisation > mitosis and meiosis > meiotic recombination > meiotic crossover > RTR Holliday junction dissolution complex > non-catalytic component RMI1 (1); Cell cycle organisation > mitosis and meiosis > meiotic recombination > meiotic crossover > RTR Holliday junction dissolution complex > non-catalytic accessory component RMI2 (1)

Cell cycle organisation > mitosis and meiosis > meiotic recombination > meiotic crossover > RTR Holliday junction dissolution complex > helicase component RecQ4A (2):
- Dinv19386
- Dinv24306

Cell cycle organisation > mitosis and meiosis > meiotic recombination > meiotic crossover > RTR Holliday junction dissolution complex > topoisomerase component TOP3-alpha (1):
- Dinv35485

Cell cycle organisation > mitosis and meiosis > meiotic recombination > meiotic crossover > RTR Holliday junction dissolution complex > non-catalytic component RMI1 (1):
Dinv11193

Cell cycle organisation > mitosis and meiosis > meiotic recombination > meiotic crossover > RTR Holliday junction dissolution complex > non-catalytic accessory component RMI2 (1):
- Dinv29405
